7,8-dihydroneopterin triphosphate biosynthesis in Flavimaricola marinus

Class: Cofactor biosynthesis. Proteins placed by automatic annotation (unreviewed entries).

Sub-pathway: 7,8-dihydroneopterin triphosphate from GTP
Step 1 of 1: GTP cyclohydrolase I (EC 3.5.4.16). Genes: folE2 (LOM8899_02828, A0A238LGJ8)
  GTP + H2O = 7,8-dihydroneopterin 3'-triphosphate + formate + H(+) [RHEA:17473]
